Organism: Carica papaya
Source: MapMan bin assignment (PLAZA 5.0)

Genes assigned to this bin (1):
- Cpa.g.sc53.166

MapMan bin: External stimuli response > virus > virus infection > resistance factor (BTR1)
Identifier: 26.11.3.2
Parent bin: External stimuli response > virus > virus infection
